Glycerophospholipid metabolism in Streptomyces glebosus

Class: Membrane lipid metabolism. Proteins placed by automatic annotation (unreviewed entries).

Member: glycerol-3-phosphate dehydrogenase [NAD(P)(+)] (EC 1.1.1.94); glycerol-3-phosphate dehydrogenase (NAD(+)) (EC 1.1.1.8). Genes: gpsA (Sgleb_21680, A0A640SV21)
  sn-glycerol 3-phosphate + NAD(+) = dihydroxyacetone phosphate + NADH + H(+) [RHEA:11092]
  sn-glycerol 3-phosphate + NADP(+) = dihydroxyacetone phosphate + NADPH + H(+) [RHEA:11096]
